Protein biosynthesis > ribosome biogenesis > rRNA biosynthesis > post-transcriptional rRNA modification > pseudouridylation > rRNA pseudouridine synthase (RsuA)
Manihot esculenta, MapMan bin assignment (MapMan store resource 540)

Identifier: 17.1.1.2.2.2
Parent bin: Protein biosynthesis > ribosome biogenesis > rRNA biosynthesis > post-transcriptional rRNA modification > pseudouridylation

Genes assigned to this bin (1):
- LOC110615307 (putative ribosomal large subunit pseudouridine synthase SVR1, chloroplastic)
